Pyrimidine metabolism - Yoonia algicola
KEGG pathway yag00240
Organism: Yoonia algicola (Prokaryotes > Bacteria > Alphaproteobacteria > Yoonia)
Projected from a reference pathway through KEGG orthologs, so not all of it need apply to this organism.
Only part of this genome's gene assignments is listed here.
Class: Metabolism > Nucleotide metabolism

Pyrimidine ribonucleotide biosynthesis, UMP => UDP/UTP,CDP/CTP (module M00052, complete in this genome):
1. UMP <=> UDP. ATP + UMP <=> ADP + UDP (R00158, EC 2.7.4.22). Catalysed by uridylate kinase: pyrH (AABB28_05645).
2. UDP <=> UTP. ATP + UDP <=> ADP + UTP (R00156, EC 2.7.4.6). Catalysed by nucleoside-diphosphate kinase: ndk (AABB28_05995).
3. UTP => CTP. ATP + UTP + Ammonia <=> ADP + Orthophosphate + CTP (R00571, EC 6.3.4.2). Catalysed by CTP synthase: AABB28_08145. Alternatively: ATP + UTP + L-Glutamine + H2O <=> ADP + Orthophosphate + CTP + L-Glutamate (R00573, EC 6.3.4.2). Catalysed by CTP synthase: AABB28_08145.
4. CTP <=> CDP. ATP + CDP <=> ADP + CTP (R00570, EC 2.7.4.6). Catalysed by nucleoside-diphosphate kinase: ndk.

Pyrimidine degradation, uracil => beta-alanine, thymine => 3-aminoisobutanoate (module M00046, complete in this genome):
1. Uracil <=> 5,6-Dihydrouracil. 5,6-Dihydrouracil + NAD+ <=> Uracil + NADH + H+ (R00977, EC 1.3.1.1). Catalysed by dihydropyrimidine dehydrogenase (NAD+) subunit PreA: preA (AABB28_13270).
2. 5,6-Dihydrouracil <=> 3-Ureidopropionate. 5,6-Dihydrouracil + H2O <=> 3-Ureidopropionate (R02269, EC 3.5.2.2). Catalysed by dihydropyrimidinase: hydA (AABB28_05800), hydA (AABB28_13240).
3. 3-Ureidopropionate => beta-Alanine. Reaction R00905.
4. New starting compound: Thymine <=> (R)-5,6-Dihydrothymine. (R)-5,6-Dihydrothymine + NAD+ <=> Thymine + NADH + H+ (R11026, EC 1.3.1.1). Catalysed by dihydropyrimidine dehydrogenase (NAD+) subunit PreA: preA.
5. (R)-5,6-Dihydrothymine <=> (R)-3-Ureidoisobutyrate. (R)-5,6-Dihydrothymine + H2O <=> (R)-3-Ureidoisobutyrate (R03055, EC 3.5.2.2). Catalysed by dihydropyrimidinase: hydA.
6. (R)-3-Ureidoisobutyrate => (R)-3-Amino-2-methylpropanoate. Reaction R04666.

Pyrimidine deoxyribonucleotide biosynthesis, UDP => dTTP (module M00938, partly present):
1. UDP => dUDP. Reaction R02018.
2. dUDP <=> dUTP. ATP + dUDP <=> ADP + dUTP (R02331, EC 2.7.4.6). Catalysed by nucleoside-diphosphate kinase: ndk.
3. dUTP => dUMP. dUTP + H2O <=> dUMP + Diphosphate (R02100, EC 3.6.1.23). Catalysed by dUTP diphosphatase: dut (AABB28_11155).
4. dUMP => dTMP. 5,10-Methylenetetrahydrofolate + dUMP + NADPH + H+ <=> Tetrahydrofolate + dTMP + NADP+ (R06613, EC 2.1.1.148). Catalysed by thymidylate synthase (FAD): thyX (AABB28_08310).
5. dTMP => dTDP. ATP + dTMP <=> ADP + dTDP (R02094, EC 2.7.4.9). Catalysed by dTMP kinase: tmk (AABB28_07450).
6. dTDP <=> dTTP. ATP + dTDP <=> ADP + dTTP (R02093, EC 2.7.4.6). Catalysed by nucleoside-diphosphate kinase: ndk.

Further reactions:
- L-Glutamine => Carbamoyl phosphate. 2 ATP + L-Glutamine + HCO3- + H2O <=> 2 ADP + Orthophosphate + L-Glutamate + Carbamoyl phosphate (R00575, EC 6.3.5.5). Catalysed by carbamoyl-phosphate synthase small subunit: carA (AABB28_02425).
- N-Carbamoyl-L-aspartate <=> (S)-Dihydroorotate. (S)-Dihydroorotate + H2O <=> N-Carbamoyl-L-aspartate (R01993, EC 3.5.2.3). Catalysed by dihydroorotase: pyrC (AABB28_03020), pyrC (AABB28_11765).
- Orotidine 5'-phosphate => UMP. Orotidine 5'-phosphate <=> UMP + CO2 (R00965, EC 4.1.1.23). Catalysed by orotidine-5'-phosphate decarboxylase: pyrF (AABB28_12695).
- Uracil => UMP. UMP + Diphosphate <=> Uracil + 5-Phospho-alpha-D-ribose 1-diphosphate (R00966, EC 2.4.2.9). Catalysed by uracil phosphoribosyltransferase: upp (AABB28_01850).
- UMP => Uridine. UMP + H2O <=> Uridine + Orthophosphate (R00963, EC 3.1.3.5). Catalysed by 5'/3'-nucleotidase: surE (AABB28_02965).
- dUMP => dUDP. ATP + dUMP <=> ADP + dUDP (R02098, EC 2.7.4.9). Catalysed by dTMP kinase: tmk.
- dUMP => Deoxyuridine. dUMP + H2O <=> Deoxyuridine + Orthophosphate (R02102, EC 3.1.3.5). Catalysed by 5'/3'-nucleotidase: surE.
- Deoxyuridine <=> Uracil. Deoxyuridine + Orthophosphate <=> Uracil + 2-Deoxy-D-ribose 1-phosphate (R02484, EC 2.4.2.4). Catalysed by thymidine phosphorylase: AABB28_01835.
- dTMP => Thymidine. dTMP + H2O <=> Thymidine + Orthophosphate (R01569, EC 3.1.3.5). Catalysed by 5'/3'-nucleotidase: surE.
- Thymidine <=> Thymine + 2-Deoxy-D-ribose 1-phosphate. Thymidine + Orthophosphate <=> Thymine + 2-Deoxy-D-ribose 1-phosphate (R01570, EC 2.4.2.4). Catalysed by thymidine phosphorylase: AABB28_01835.
- dTTP => dTMP. dTTP + H2O <=> dTMP + Diphosphate (R11323, EC 3.6.1.9). Catalysed by nucleoside triphosphate diphosphatase: mazG (AABB28_06100).
- UTP => UMP. UTP + H2O <=> UMP + Diphosphate (R00662, EC 3.6.1.9). Catalysed by nucleoside triphosphate diphosphatase: mazG.
- CTP => CMP. CTP + H2O <=> CMP + Diphosphate (R00515, EC 3.6.1.9). Catalysed by nucleoside triphosphate diphosphatase: mazG.
- CMP => Cytidine. CMP + H2O <=> Cytidine + Orthophosphate (R00511, EC 3.1.3.5). Catalysed by 5'/3'-nucleotidase: surE.
- CMP <=> CDP. ATP + CMP <=> ADP + CDP (R00512, EC 2.7.4.25). Catalysed by CMP/dCMP kinase: cmk (AABB28_10040).
- dCDP <=> dCTP. ATP + dCDP <=> ADP + dCTP (R02326, EC 2.7.4.6). Catalysed by nucleoside-diphosphate kinase: ndk.
- dCMP => Deoxycytidine. dCMP + H2O <=> Deoxycytidine + Orthophosphate (R01664, EC 3.1.3.5). Catalysed by 5'/3'-nucleotidase: surE.
- dCMP <=> dCDP. ATP + dCMP <=> ADP + dCDP (R01665, EC 2.7.4.25). Catalysed by CMP/dCMP kinase: cmk.
- 2'-Deoxy-5-hydroxymethylcytidine-5'-diphosphate => 2'-Deoxy-5-hydroxymethylcytidine-5'-triphosphate. 2'-Deoxy-5-hydroxymethylcytidine-5'-diphosphate + ATP <=> 2'-Deoxy-5-hydroxymethylcytidine-5'-triphosphate + ADP (R00139, EC 2.7.4.6). Catalysed by nucleoside-diphosphate kinase: ndk.
- Deoxycytidine => Deoxyuridine. Deoxycytidine + H2O <=> Deoxyuridine + Ammonia (R02485, EC 3.5.4.5). Catalysed by cytidine deaminase: cdd (AABB28_01830).
- dCTP => dUTP. dCTP + H2O <=> dUTP + Ammonia (R02325, EC 3.5.4.13). Catalysed by dCTP deaminase: AABB28_06165.
- Cytidine => Uridine. Cytidine + H2O <=> Uridine + Ammonia (R01878, EC 3.5.4.5). Catalysed by cytidine deaminase: cdd.
- 2',3'-Cyclic UMP => 3'-UMP. 2',3'-Cyclic UMP + H2O <=> 3'-UMP (R03538, EC 3.1.4.16). Catalysed by 2',3'-cyclic-nucleotide 2'-phosphodiesterase / 3'-nucleotidase: AABB28_03250.
- 3'-UMP => Uridine. 3'-UMP + H2O <=> Uridine + Orthophosphate (R01877, EC 3.1.3.6). Catalysed by 2',3'-cyclic-nucleotide 2'-phosphodiesterase / 3'-nucleotidase: AABB28_03250; 5'/3'-nucleotidase: surE.
- 2',3'-Cyclic CMP => 3'-CMP. 2',3'-Cyclic CMP + H2O <=> 3'-CMP (R03929, EC 3.1.4.16). Catalysed by 2',3'-cyclic-nucleotide 2'-phosphodiesterase / 3'-nucleotidase: AABB28_03250.
- 3'-CMP => Cytidine. 3'-CMP + H2O <=> Cytidine + Orthophosphate (R02370, EC 3.1.3.6). Catalysed by 2',3'-cyclic-nucleotide 2'-phosphodiesterase / 3'-nucleotidase: AABB28_03250; 5'/3'-nucleotidase: surE.

Modules complete in this genome:
- Pyrimidine degradation, uracil => beta-alanine, thymine => 3-aminoisobutanoate (M00046)
- Pyrimidine ribonucleotide biosynthesis, UMP => UDP/UTP,CDP/CTP (M00052)
